Mcrs1
Organism: Rattus norvegicus (translated from human by orthology)
Evidence: text mining, prediction, high-throughput screens or automatic expansion of pathway diagrams; not curated as such by hand
Identifier: A0A8I6A524

Text-mined or predicted regulation:
1. Csnk2a2 acts on Mcrs1 [NetworKIN; PMID 17570479]
2. Transcription factors without a cited paper, each regulates transcription of Mcrs1: A0A8I5ZMQ8, Egr1, Tfap2c [PAZAR, DoRothEA confidence D]; A6JL60, Nrf1 [ENCODE-proximal]; Ets1 [JASPAR, PAZAR, DoRothEA confidence C]; Nr2c2 [ReMap, DoRothEA confidence D]